A KEGG organism pathway
Organism: Pseudomonas kielensis (Prokaryotes > Bacteria > other Gammaproteobacteria > Pseudomonas)
Genes are placed on KEGG's reference pathway by orthology. The organism may not use every step.

Reaction sequence 1 (genes listed for only part of it):
1) Chorismate <=> 4-Hydroxybenzoate. 4-Hydroxybenzoate + Pyruvate <=> Chorismate (R01302, EC 4.1.3.40). Catalysed by chorismate lyase: Q1W70_10805.
2) 4-Hydroxybenzoate + all-trans-Polyprenyl diphosphate => 4-Hydroxy-3-polyprenylbenzoate. all-trans-Polyprenyl diphosphate + 4-Hydroxybenzoate <=> 4-Hydroxy-3-polyprenylbenzoate + Diphosphate (R05000, EC 2.5.1.39). Catalysed by 4-hydroxybenzoate polyprenyltransferase: ubiA (Q1W70_10800).
3) 4-Hydroxy-3-polyprenylbenzoate => 2-Polyprenylphenol. 2-Polyprenylphenol + CO2 <=> 4-Hydroxy-3-polyprenylbenzoate (R04985, EC 4.1.1.98). Catalysed by 4-hydroxy-3-polyprenylbenzoate decarboxylase: ubiD (Q1W70_11315); flavin prenyltransferase: ubiX (Q1W70_13570), Q1W70_25060.
4) 2-Polyprenylphenol => 2-Polyprenyl-6-hydroxyphenol. Reaction R08768. No gene is listed for this step.
5) 2-Polyprenyl-6-hydroxyphenol => 2-Polyprenyl-6-methoxyphenol. 2-Polyprenyl-6-hydroxyphenol + S-Adenosyl-L-methionine <=> 2-Polyprenyl-6-methoxyphenol + S-Adenosyl-L-homocysteine (R08769, EC 2.1.1.222). Catalysed by 2-polyprenyl-6-hydroxyphenyl methylase / 3-demethylubiquinone-9 3-methyltransferase: ubiG (Q1W70_17865).
6) 2-Polyprenyl-6-methoxyphenol => 2-Methoxy-6-all-trans-polyprenyl-1,4-benzoquinol. 2-Polyprenyl-6-methoxyphenol + Oxygen <=> 2-Methoxy-6-all-trans-polyprenyl-1,4-benzoquinol + H2O (R12658, EC 1.14.13.-). Catalysed by 2-octaprenyl-6-methoxyphenol hydroxylase: ubiH (Q1W70_11410).
7) 2-Methoxy-6-all-trans-polyprenyl-1,4-benzoquinol => 5-Methoxy-2-methyl-3-(all-trans-polyprenyl)benzene-1,4-diol. S-Adenosyl-L-methionine + 2-Methoxy-6-all-trans-polyprenyl-1,4-benzoquinol <=> S-Adenosyl-L-homocysteine + 5-Methoxy-2-methyl-3-(all-trans-polyprenyl)benzene-1,4-diol (R09737, EC 2.1.1.201). Catalysed by demethylmenaquinone methyltransferase / 2-methoxy-6-polyprenyl-1,4-benzoquinol methylase: ubiE (Q1W70_08405).
8) 5-Methoxy-2-methyl-3-(all-trans-polyprenyl)benzene-1,4-diol => 3-Demethylubiquinol. 5-Methoxy-2-methyl-3-(all-trans-polyprenyl)benzene-1,4-diol + Reduced acceptor + Oxygen <=> 3-Demethylubiquinol + Acceptor + H2O (R12067, EC 1.14.99.60). Catalysed by 3-demethoxyubiquinol 3-hydroxylase: coq7 (Q1W70_12965).
9) 3-Demethylubiquinol => Ubiquinol. S-Adenosyl-L-methionine + 3-Demethylubiquinol <=> S-Adenosyl-L-homocysteine + Ubiquinol (R12657, EC 2.1.1.64). Catalysed by 2-polyprenyl-6-hydroxyphenyl methylase / 3-demethylubiquinone-9 3-methyltransferase: ubiG.

Further reactions:
* 1,4-Dihydroxy-2-naphthoyl-CoA => 1,4-Dihydroxy-2-naphthoate. 1,4-Dihydroxy-2-naphthoyl-CoA + H2O <=> 1,4-Dihydroxy-2-naphthoate + CoA (R07262, EC 3.1.2.28). Catalysed by 1,4-dihydroxy-2-naphthoyl-CoA hydrolase: Q1W70_02455.
* Demethylmenaquinol => Menaquinol. Demethylmenaquinol + S-Adenosyl-L-methionine <=> Menaquinol + S-Adenosyl-L-homocysteine (R09736, EC 2.1.1.163). Catalysed by demethylmenaquinone methyltransferase / 2-methoxy-6-polyprenyl-1,4-benzoquinol methylase: ubiE.
* Phylloquinone => Phylloquinol. Phylloquinone + NADH + H+ <=> Phylloquinol + NAD+ (R03816, EC 1.6.5.2). Catalysed by NAD(P)H dehydrogenase (quinone): Q1W70_23935; NAD(P)H dehydrogenase (quinone): wrbA (Q1W70_17155).
* Links 2-Polyprenyl-3-methyl-6-methoxy-1,4-benzoquinone and 2-Polyprenyl-3-methyl-5-hydroxy-6-methoxy-1,4-benzoquinone. 2-Polyprenyl-3-methyl-6-methoxy-1,4-benzoquinone + Reduced acceptor + Oxygen <=> 2-Polyprenyl-3-methyl-5-hydroxy-6-methoxy-1,4-benzoquinone + Acceptor + H2O (R08775, EC 1.14.13.-). Catalysed by 3-demethoxyubiquinol 3-hydroxylase: coq7.
* Menaquinone => Menaquinol. Menaquinone + H+ + NADH <=> Menaquinol + NAD+ (R02964, EC 1.6.5.2). Catalysed by NAD(P)H dehydrogenase (quinone): Q1W70_23935; NAD(P)H dehydrogenase (quinone): wrbA.
* 4-Hydroxybenzoyl-CoA => 4-Hydroxybenzoate. 4-Hydroxybenzoyl-CoA + H2O <=> 4-Hydroxybenzoate + CoA (R01301, EC 3.1.2.23). Catalysed by 4-hydroxybenzoyl-CoA thioesterase: ybgC (Q1W70_16510), Q1W70_23480.
* 2-Polyprenyl-6-methoxyphenol + Oxygen <=> 2-Polyprenyl-6-methoxy-1,4-benzoquinone + H2O (R08773, EC 1.14.13.-). Catalysed by 2-octaprenyl-6-methoxyphenol hydroxylase: ubiH.
* 2-Polyprenyl-6-methoxy-1,4-benzoquinone + S-Adenosyl-L-methionine <=> 2-Polyprenyl-3-methyl-6-methoxy-1,4-benzoquinone + S-Adenosyl-L-homocysteine (R08774). Catalysed by demethylmenaquinone methyltransferase / 2-methoxy-6-polyprenyl-1,4-benzoquinol methylase: ubiE.

Compounds on the reference map, across all species:
L-Tyrosine; 4-Hydroxybenzoate; p-Coumaroyl-CoA; Chorismate; Geranyl diphosphate; Geranylgeranyl diphosphate; Ubiquinol; trans-Cinnamate; Homogentisate; 4-Coumarate; Menaquinone; Isochorismate; 3-(4-Hydroxyphenyl)pyruvate; Phylloquinone; alpha-Tocopherol; gamma-Tocopherol; 2-Succinylbenzoate; 4-Hydroxybenzoyl-CoA; 2-Succinylbenzoyl-CoA; Phylloquinol; 1,4-Dihydroxy-2-naphthoate; (R)-3-(4-Hydroxyphenyl)lactate; 4-(beta-D-Glucosyloxy)benzoate; all-trans-Nonaprenyl diphosphate; Phytyl diphosphate; 2-Polyprenylphenol; (1R,6R)-6-Hydroxy-2-succinylcyclohexa-2,4-diene-1-carboxylate; Menaquinol; all-trans-Polyprenyl diphosphate; 4-Hydroxy-3-polyprenylbenzoate; Vitamin K1 epoxide; Spirodilactone; Geranylhydroquinone; 2-Phytyl-1,4-naphthoquinone; delta-Tocopherol; beta-Tocopherol; alpha-Tocotrienol; beta-Tocotrienol; gamma-Tocotrienol; delta-Tocotrienol; 1,4-Dihydroxy-2-naphthoyl-CoA; 2-Methyl-6-phytylquinol; 2,3-Dimethyl-5-phytylquinol; 2-Succinyl-5-enolpyruvyl-6-hydroxy-3-cyclohexene-1-carboxylate; Plastoquinol-9; Futalosine; Dehypoxanthine futalosine; Cyclic dehypoxanthine futalosine; 1,4-Dihydroxy-6-naphthoate; Shikonin; 2-Polyprenyl-6-hydroxyphenol; 2-Polyprenyl-6-methoxyphenol; 3,4-Dihydroxy-5-polyprenylbenzoate; 3-Methoxy-4-hydroxy-5-polyprenylbenzoate; 2-Methyl-6-solanyl-1,4-benzoquinol; Geranyl-hydroxybenzoate; 3''-Hydroxy-geranylhydroquinone; Deoxyshikonin; Dihydroechinofuran; Dihydroshikonofuran; Demethylmenaquinol; 2-Methoxy-6-all-trans-polyprenyl-1,4-benzoquinol; 5-Methoxy-2-methyl-3-(all-trans-polyprenyl)benzene-1,4-diol; 2,3-Epoxymenaquinone; 6-Geranylgeranyl-2-methylbenzene-1,4-diol; 6-Geranylgeranyl-2,3-dimethylbenzene-1,4-diol; 3-[(1-Carboxyvinyl)oxy]benzoate; 6-Amino-6-deoxyfutalosine; Demethylphylloquinol; 3-Demethylubiquinol; 2-Carboxy-1,4-naphthoquinone

Name of this pathway: Ubiquinone and other terpenoid-quinone biosynthesis - Pseudomonas kielensis
KEGG pathway pkj00130
Class: Metabolism > Metabolism of cofactors and vitamins

Ubiquinone (UQ), also called coenzyme Q, and plastoquinone (PQ) are electron carriers in oxidative phosphorylation and photosynthesis, respectively. The quinoid nucleus of ubiquinone is derived from the shikimate pathway; 4-hydroxybenzoate is directly formed from chorismate in bacteria, while it can be formed from either chorismate or tyrosine in yeast. The following biosynthesis of terpenoid moiety involves reactions of prenylation, decarboxylation, and three hydroxylations alternating with three methylations. The order of these reactions are somewhat different between bacteria and yeast. Phylloquinone (vitamin K1), menaquinone (vitamin K2), and tocopherol (vitamin E) are fat-soluble vitamins. Phylloquinone is a compound present in all photosynthetic plants serving as a cofactor for photosystem I-mediated electron transport. Menaquinone is an obligatory component of the electron-transfer pathway in bacteria.

Related pathways:
* Oxidative phosphorylation; Phenylalanine, tyrosine and tryptophan biosynthesis; Terpenoid backbone biosynthesis
